L-phenylalanine biosynthesis in Psychrobacter fozii

Class: Amino-acid biosynthesis. Proteins placed by automatic annotation (unreviewed entries).

Sub-pathway: phenylpyruvate from prephenate
Step 1 of 1: prephenate dehydratase (EC 4.2.1.51); chorismate mutase (EC 5.4.99.5). Genes: DFP82_10436 (A0A2V4VV54)
  prephenate + H(+) = 3-phenylpyruvate + CO2 + H2O [RHEA:21648]
  chorismate = prephenate [RHEA:13897]
